A KEGG organism pathway
Organism: Streptomyces lincolnensis (Prokaryotes > Bacteria > Actinomycetota > Streptomyces)
Derived from the reference map by orthology, which does not show that the pathway is active here.

## Reaction sequence 1
1. D-Galactose <=> alpha-D-Galactose (R10619, EC 5.1.3.3). Catalysed by aldose 1-epimerase: SLINC_2737, SLINC_2756, SLINC_4595.
2. alpha-D-Galactose => alpha-D-Galactose 1-phosphate. ATP + alpha-D-Galactose <=> ADP + alpha-D-Galactose 1-phosphate (R01092, EC 2.7.1.6). Catalysed by galactokinase: SLINC_3563.
3. alpha-D-Galactose 1-phosphate + UDP-glucose <=> UDP-alpha-D-galactose + D-Glucose 1-phosphate. UDP-glucose + alpha-D-Galactose 1-phosphate <=> D-Glucose 1-phosphate + UDP-alpha-D-galactose (R00955, EC 2.7.7.12). Catalysed by UDPglucose--hexose-1-phosphate uridylyltransferase: SLINC_3565.
4. UDP-alpha-D-galactose <=> UDP-glucose. UDP-glucose <=> UDP-alpha-D-galactose (R00291, EC 5.1.3.2). Catalysed by UDP-glucose 4-epimerase: SLINC_0245, SLINC_0553, SLINC_3397, SLINC_3564, SLINC_4827, SLINC_7188.

## Further reactions
- D-Galactonate => 2-Dehydro-3-deoxy-D-galactonate. D-Galactonate <=> 2-Dehydro-3-deoxy-D-galactonate + H2O (R03033, EC 4.2.1.6). Catalysed by galactonate dehydratase: SLINC_2750.
- D-Tagatose 6-phosphate <=> D-Tagatose 1,6-bisphosphate. D-Tagatose 6-phosphate + ATP <=> D-Tagatose 1,6-bisphosphate + ADP (R03236, EC 2.7.1.11). Catalysed by ATP-dependent phosphofructokinase / diphosphate-dependent phosphofructokinase: SLINC_1374, SLINC_2450, SLINC_5817.
- D-Galactose <=> D-Tagatose (R13545, EC 5.3.1.4). Catalysed by L-arabinose isomerase: SLINC_1024.
- Lactose => alpha-D-Glucose + D-Galactose. Lactose + H2O <=> alpha-D-Glucose + D-Galactose (R01678, EC 3.2.1.23). Catalysed by beta-galactosidase: SLINC_6657, SLINC_6844, SLINC_7080, SLINC_7719.
- alpha-D-Glucose <=> alpha-D-Glucose 6-phosphate. ATP + alpha-D-Glucose <=> ADP + alpha-D-Glucose 6-phosphate (R01786, EC 2.7.1.2). Catalysed by glucokinase: SLINC_1150, SLINC_2457, SLINC_3867, SLINC_6516, SLINC_6794.
- Galactan => D-Galactose. Galactan + H2O <=> D-Galactose + Galactan (R01105, EC 3.2.1.23). Catalysed by beta-galactosidase: SLINC_6657, SLINC_6844, SLINC_7080, SLINC_7719; beta-galactosidase: SLINC_0812, SLINC_2338, SLINC_6105, SLINC_6386, SLINC_7554, SLINC_7619, SLINC_7885, SLINC_8231, SLINC_8267, SLINC_8281.
- alpha-D-Galactosyl-(1->3)-1D-myo-inositol <=> D-Galactose + myo-Inositol. alpha-D-Galactosyl-(1->3)-1D-myo-inositol + H2O <=> myo-Inositol + D-Galactose (R01194, EC 3.2.1.22). Catalysed by alpha-galactosidase: SLINC_7210, SLINC_7591, SLINC_8276, SLINC_8280.
- Raffinose => Sucrose. Raffinose + H2O <=> D-Galactose + Sucrose (R01103, EC 3.2.1.22). Catalysed by alpha-galactosidase: SLINC_7210, SLINC_7591, SLINC_8276, SLINC_8280.
- Sucrose => D-Glucose + D-Fructose. Sucrose + H2O <=> D-Fructose + D-Glucose (R00801, EC 3.2.1.20, 3.2.1.26). Catalysed by alpha-glucosidase: SLINC_0622, SLINC_1577, SLINC_2557, SLINC_4400, SLINC_4440, SLINC_8102; beta-fructofuranosidase: SLINC_0371, SLINC_8126.
- Raffinose => Melibiose. Raffinose + H2O <=> Melibiose + D-Fructose (R02410, EC 3.2.1.26). Catalysed by beta-fructofuranosidase: SLINC_0371, SLINC_8126.
- Melibiose => D-Galactose + D-Glucose. Melibiose + H2O <=> D-Galactose + D-Glucose (R01101, EC 3.2.1.22). Catalysed by alpha-galactosidase: SLINC_7210, SLINC_7591, SLINC_8276, SLINC_8280.
- Stachyose => D-Galactose + Raffinose. Stachyose + H2O <=> Raffinose + D-Galactose (R03634, EC 3.2.1.22). Catalysed by alpha-galactosidase: SLINC_7210, SLINC_7591, SLINC_8276, SLINC_8280.
- Stachyose => D-Gal alpha 1->6D-Gal alpha 1->6D-Glucose. Stachyose + H2O <=> D-Gal alpha 1->6D-Gal alpha 1->6D-Glucose + D-Fructose (R03635, EC 3.2.1.26). Catalysed by beta-fructofuranosidase: SLINC_0371, SLINC_8126.
- D-Gal alpha 1->6D-Gal alpha 1->6D-Glucose => Melibiose + D-Galactose. D-Gal alpha 1->6D-Gal alpha 1->6D-Glucose + H2O <=> D-Galactose + Melibiose (R05549, EC 3.2.1.22). Catalysed by alpha-galactosidase: SLINC_7210, SLINC_7591, SLINC_8276, SLINC_8280.
- D-Glucose 1-phosphate <=> UDP-glucose. UTP + D-Glucose 1-phosphate <=> Diphosphate + UDP-glucose (R00289, EC 2.7.7.9). Catalysed by UTP--glucose-1-phosphate uridylyltransferase: SLINC_1504, SLINC_3614, SLINC_7534.
- D-Glucose 1-phosphate <=> alpha-D-Glucose 6-phosphate (R00959, EC 5.4.2.2). Catalysed by phosphoglucomutase: SLINC_8064.
- 3-beta-D-Galactosyl-sn-glycerol <=> Glycerol + D-Galactose. 3-beta-D-Galactosyl-sn-glycerol + H2O <=> D-Galactose + Glycerol (R01104, EC 3.2.1.22). Catalysed by alpha-galactosidase: SLINC_7210, SLINC_7591, SLINC_8276, SLINC_8280.
- Epimelibiose <=> D-Mannose + D-Galactose. Epimelibiose + H2O <=> D-Mannose + D-Galactose (R01329, EC 3.2.1.22). Catalysed by alpha-galactosidase: SLINC_7210, SLINC_7591, SLINC_8276, SLINC_8280.
- Melibiitol <=> D-Sorbitol + D-Galactose. Melibiitol + H2O <=> D-Sorbitol + D-Galactose (R02926, EC 3.2.1.22). Catalysed by alpha-galactosidase: SLINC_7210, SLINC_7591, SLINC_8276, SLINC_8280.

Name of this pathway: Galactose metabolism - Streptomyces lincolnensis
KEGG pathway sls00052
Class: Metabolism > Carbohydrate metabolism

## Modules complete in this genome
- Galactose degradation, Leloir pathway, galactose => alpha-D-glucose-1P (M00632)
- UDP-Gal biosynthesis, Gal => UDP-Gal (M00554)
